Thiamine metabolism - Pseudonocardia alni
KEGG pathway palq00730
Organism: Pseudonocardia alni (Prokaryotes > Bacteria > Actinomycetota > Pseudonocardia)
Genes are placed on KEGG's reference pathway by orthology. The organism may not use every step.
Only part of this genome's gene assignments is listed here.
Class: Metabolism > Metabolism of cofactors and vitamins

Reactions
  Aminoimidazole ribotide => 4-Amino-2-methyl-5-(phosphooxymethyl)pyrimidine. Aminoimidazole ribotide + S-Adenosyl-L-methionine <=> 4-Amino-2-methyl-5-(phosphooxymethyl)pyrimidine + 5'-Deoxyadenosine + L-Methionine + Formate + CO (R03472, EC 4.1.99.17). Catalysed by phosphomethylpyrimidine synthase: thiC (PaSha_13400).
  Glycine => Iminoglycine. Glycine + Oxygen <=> Iminoglycine + Hydrogen peroxide (R07463, EC 1.4.3.19). Catalysed by glycine oxidase: thiO (PaSha_13185).
  Thiamin monophosphate => Thiamine. Thiamin monophosphate + H2O <=> Thiamine + Orthophosphate (R02135, EC 3.1.3.100). Catalysed by ribosome biogenesis GTPase / thiamine phosphate phosphatase: rsgA (PaSha_16115).
  Thiamin diphosphate => Thiamin monophosphate. Thiamin diphosphate + H2O <=> Thiamin monophosphate + Orthophosphate (R00615, EC 3.6.1.-). Catalysed by ribosome biogenesis GTPase / thiamine phosphate phosphatase: rsgA.
  Thiamine => 4-Amino-5-hydroxymethyl-2-methylpyrimidine + 5-(2-Hydroxyethyl)-4-methylthiazole. Thiamine + H2O <=> 4-Amino-5-hydroxymethyl-2-methylpyrimidine + 5-(2-Hydroxyethyl)-4-methylthiazole + H+ (R02133, EC 3.5.99.2). Catalysed by thiaminase (transcriptional activator TenA): PaSha_13850.
  4-Amino-5-aminomethyl-2-methylpyrimidine => 4-Amino-5-hydroxymethyl-2-methylpyrimidine. 4-Amino-5-aminomethyl-2-methylpyrimidine + H2O <=> 4-Amino-5-hydroxymethyl-2-methylpyrimidine + Ammonia (R09993, EC 3.5.99.2). Catalysed by thiaminase (transcriptional activator TenA): PaSha_13850.
